One subsystem of KBase model GCF_001021975.1, a genome-scale metabolic model of Chryseobacterium gallinarum: 7 reactions and 5 genes.
The model file names no subsystems; reactions are grouped by the subsystem or pathway that their identifiers have in BiGG, VMH, KEGG or MetaCyc, so a group may be only a fragment of its pathway.

reaction | equation | compartment | EC | gene rule | PMID
5-methyltetrahydrofolate:NADP+ oxidoreductase | NADP + 5-Methyltetrahydrofolate <=> NADPH + H+ + 5-10-Methylenetetrahydrofolate | cytosol | 1.5.1.20 | OK18_RS10420 | -
5,10-methylenetetrahydrofolate:NADP+ oxidoreductase | NADP + 5-10-Methylenetetrahydrofolate <=> NADPH + 5-10-Methenyltetrahydrofolate | cytosol | 1.5.1.5 | OK18_RS06640 | -
5,10-Methenyltetrahydrofolate 5-hydrolase(decyclizing) | H2O + 5-10-Methenyltetrahydrofolate <=> H+ + 10-Formyltetrahydrofolate | cytosol | 3.5.4.9 | OK18_RS06640 | -
5-methyltetrahydrofolate:NAD+ oxidoreductase | NAD + 5-Methyltetrahydrofolate <=> NADH + H+ + 5-10-Methylenetetrahydrofolate | cytosol | 1.5.1.20 | OK18_RS10420 | -
5-Formyltetrahydrofolate cyclo-ligase (ADP-forming) | ATP + 5-Formyltetrahydrofolate => ADP + Phosphate + 5-10-Methenyltetrahydrofolate | cytosol | 6.3.3.2 | OK18_RS09895 | -
5,6,7,8-Tetrahydrofolate:NADP+ oxidoreductase | NADP + Tetrahydrofolate <=> NADPH + H+ + Dihydrofolate | cytosol | 1.5.1.3 | OK18_RS20540 and OK18_RS11240 | -
Dihydrofolate:NADP+ oxidoreductase | NADP + Dihydrofolate <=> NADPH + H+ + Folate | cytosol | 1.5.1.3 | OK18_RS20540 and OK18_RS11240 | -

Genes: OK18_RS10420, OK18_RS06640, OK18_RS09895, OK18_RS20540, OK18_RS11240

Subsystem: One carbon pool by folate